Organism: Corynebacterium lipophiloflavum DSM 44291. Proteins placed by automatic annotation (unreviewed entries).

Sub-pathway: ppGpp from GTP
Step 1 of 2: GTP diphosphokinase (EC 2.7.6.5). Genes: relA (HMPREF0298_1476, C0XSQ6)
  GTP + ATP = guanosine 3'-diphosphate 5'-triphosphate + AMP [RHEA:22088]

Pathway: ppGpp biosynthesis (purine metabolism) in Corynebacterium lipophiloflavum DSM 44291.
